Organism: Tolypocladium ophioglossoides CBS 100239. Proteins placed by automatic annotation (unreviewed entries).

Sub-pathway: L-valine from pyruvate
Step 1 of 4: acetolactate synthase (EC 2.2.1.6). Genes: TOPH_07807 (A0A0L0N0C2)
  2 pyruvate + H(+) = (2S)-2-acetolactate + CO2 [RHEA:25249]
Step 3 of 4: dihydroxy-acid dehydratase (EC 4.2.1.9). Genes: TOPH_04560 (A0A0L0N9Z5)
  (2R)-2,3-dihydroxy-3-methylbutanoate = 3-methyl-2-oxobutanoate + H2O [RHEA:24809]
  (2R,3R)-2,3-dihydroxy-3-methylpentanoate = (S)-3-methyl-2-oxopentanoate + H2O [RHEA:27694]
Step 3 of 4: dihydroxy-acid dehydratase (EC 4.2.1.9). Genes: TOPH_07905 (A0A0L0N063)
  (2R,3R)-2,3-dihydroxy-3-methylpentanoate = (S)-3-methyl-2-oxopentanoate + H2O [RHEA:27694]
  (2R)-2,3-dihydroxy-3-methylbutanoate = 3-methyl-2-oxobutanoate + H2O [RHEA:24809]

Not placed at a step:
Other members. Genes: TOPH_05757 (A0A0L0N6F0), TOPH_01065 (A0A0L0NKI0)

Pathway: L-valine biosynthesis (amino-acid biosynthesis) in Tolypocladium ophioglossoides CBS 100239.
